# LOC103868148 targets

Organism: Brassica rapa
Source: PlantRegMap

Genes with the motif in their promoter (528):
LOC103827578 LOC103827719 LOC103827723 LOC103827824 LOC103828069 LOC103828204 LOC103828226 LOC103828458 LOC103828791 LOC103828982 LOC103829049 LOC103829058 LOC103829061 LOC103829103 LOC103829118 LOC103829130 LOC103829181 LOC103829268 LOC103829437 LOC103829467 LOC103829543 LOC103829671 LOC103829724 LOC103829725 LOC103829770
LOC103829834 LOC103829895 LOC103829909 LOC103830089 LOC103830203 LOC103830369 LOC103830378 LOC103830427 LOC103830516 LOC103830578 LOC103830668 LOC103830901 LOC103831068 LOC103831102 LOC103831114 LOC103831325 LOC103831400 LOC103831412 LOC103831416 LOC103831486 LOC103831492 LOC103831761 LOC103831944 LOC103832000 LOC103832081
LOC103832220 LOC103832358 LOC103832685 LOC103832715 LOC103832792 LOC103832797 LOC103832875 LOC103832891 LOC103833165 LOC103833174 LOC103833402 LOC103833450 LOC103833453 LOC103833524 LOC103833586 LOC103833700 LOC103833925 LOC103834011 LOC103834078 LOC103834220 LOC103834508 LOC103834575 LOC103834667 LOC103834885 LOC103834900
LOC103834914 LOC103835016 LOC103835024 LOC103835061 LOC103835129 LOC103835180 LOC103835344 LOC103835387 LOC103835409 LOC103835410 LOC103835497 LOC103835567 LOC103835631 LOC103835741 LOC103835771 LOC103835793 LOC103835807 LOC103836002 LOC103836004 LOC103836010 LOC103836222 LOC103836276 LOC103836479 LOC103836735 LOC103836763
LOC103836905 LOC103836977 LOC103837220 LOC103837236 LOC103837237 LOC103837269 LOC103837384 LOC103837413 LOC103837449 LOC103837494 LOC103837678 LOC103837702 LOC103837818 LOC103837905 LOC103838056 LOC103838230 LOC103838267 LOC103838332 LOC103838343 LOC103838349 LOC103838382 LOC103838421 LOC103838516 LOC103838523 LOC103838807
LOC103838819 LOC103838960 LOC103839202 LOC103839211 LOC103839357 LOC103839398 LOC103839486 LOC103839541 LOC103839656 LOC103839749 LOC103839755 LOC103840100 LOC103840109 LOC103840155 LOC103840354 LOC103840361 LOC103840381 LOC103840582 LOC103840723 LOC103840732 LOC103840793 LOC103840967 LOC103840984 LOC103841084 LOC103841095
LOC103841176 LOC103841545 LOC103841699 LOC103841723 LOC103841729 LOC103841896 LOC103841904 LOC103841918 LOC103841920 LOC103841940 LOC103842045 LOC103842208 LOC103842523 LOC103842633 LOC103842649 LOC103842693 LOC103842710 LOC103842711 LOC103843251 LOC103843336 LOC103843337 LOC103843355 LOC103843363 LOC103843365 LOC103843598
LOC103844004 LOC103844018 LOC103844105 LOC103844175 LOC103844250 LOC103844356 LOC103844491 LOC103844664 LOC103845022 LOC103845155 LOC103845265 LOC103845268 LOC103845270 LOC103845285 LOC103845314 LOC103845362 LOC103845393 LOC103845480 LOC103845488 LOC103845538 LOC103845561 LOC103845689 LOC103845693 LOC103845823 LOC103845948
LOC103845972 LOC103846144 LOC103846238 LOC103846327 LOC103846328 LOC103846362 LOC103846441 LOC103846443 LOC103846512 LOC103846608 LOC103846698 LOC103846974 LOC103847015 LOC103847059 LOC103847120 LOC103847325 LOC103847397 LOC103847400 LOC103847533 LOC103847693 LOC103847843 LOC103847876 LOC103847991 LOC103848008 LOC103848029
LOC103848108 LOC103848285 LOC103848357 LOC103848374 LOC103848452 LOC103848462 LOC103848565 LOC103848691 LOC103848703 LOC103848950 LOC103848960 LOC103848972 LOC103849027 LOC103849387 LOC103849494 LOC103849601 LOC103849649 LOC103849650 LOC103849672 LOC103849716 LOC103849783 LOC103849799 LOC103849832 LOC103849990 LOC103850013
LOC103850095 LOC103850212 LOC103850221 LOC103850242 LOC103850268 LOC103850333 LOC103850443 LOC103850465 LOC103850481 LOC103850610 LOC103850612 LOC103850835 LOC103850968 LOC103851009 LOC103851198 LOC103851558 LOC103851772 LOC103851839 LOC103851943 LOC103852193 LOC103852354 LOC103852527 LOC103852583 LOC103852651 LOC103852702
LOC103852786 LOC103852899 LOC103852915 LOC103853054 LOC103853100 LOC103853138 LOC103853147 LOC103853169 LOC103853253 LOC103853328 LOC103853882 LOC103854169 LOC103854182 LOC103854262 LOC103854294 LOC103854304 LOC103854352 LOC103854419 LOC103854462 LOC103854539 LOC103854647 LOC103854679 LOC103854753 LOC103854973 LOC103855120
LOC103855274 LOC103855351 LOC103855371 LOC103855488 LOC103855513 LOC103855770 LOC103855772 LOC103855893 LOC103855920 LOC103856008 LOC103856013 LOC103856027 LOC103856080 LOC103856389 LOC103856440 LOC103856539 LOC103856568 LOC103856586 LOC103856918 LOC103857040 LOC103857148 LOC103857215 LOC103857394 LOC103857607 LOC103857677
LOC103857678 LOC103857811 LOC103858113 LOC103858194 LOC103858514 LOC103858790 LOC103858856 LOC103858898 LOC103858935 LOC103859060 LOC103859111 LOC103859264 LOC103859265 LOC103859300 LOC103859413 LOC103859623 LOC103859712 LOC103859796 LOC103859823 LOC103859893 LOC103859940 LOC103860060 LOC103860125 LOC103860290 LOC103860301
LOC103860376 LOC103860559 LOC103860614 LOC103860645 LOC103860646 LOC103860715 LOC103860769 LOC103861027 LOC103861196 LOC103861260 LOC103861477 LOC103861623 LOC103861865 LOC103861931 LOC103862026 LOC103862041 LOC103862160 LOC103862205 LOC103862275 LOC103862298 LOC103862465 LOC103862668 LOC103862831 LOC103862850 LOC103862917
LOC103862930 LOC103862977 LOC103863051 LOC103863223 LOC103863256 LOC103863302 LOC103863578 LOC103863811 LOC103863837 LOC103863900 LOC103864065 LOC103864196 LOC103864228 LOC103864305 LOC103864328 LOC103864439 LOC103864452 LOC103864637 LOC103864734 LOC103864814 LOC103864978 LOC103865055 LOC103865099 LOC103865153 LOC103865166
LOC103865548 LOC103865586 LOC103865674 LOC103865802 LOC103865912 LOC103866084 LOC103866119 LOC103866280 LOC103866307 LOC103866328 LOC103866541 LOC103866719 LOC103866774 LOC103866919 LOC103866953 LOC103867125 LOC103867233 LOC103867347 LOC103867348 LOC103867423 LOC103867434 LOC103867436 LOC103867633 LOC103867649 LOC103867771
LOC103868065 LOC103868153 LOC103868271 LOC103868563 LOC103868640 LOC103868803 LOC103868898 LOC103869112 LOC103869201 LOC103869262 LOC103869353 LOC103869420 LOC103869513 LOC103869678 LOC103869820 LOC103869885 LOC103869964 LOC103870059 LOC103870062 LOC103870077 LOC103870116 LOC103870133 LOC103870141 LOC103870163 LOC103870197
LOC103870217 LOC103870280 LOC103870290 LOC103870473 LOC103870616 LOC103870668 LOC103870673 LOC103870737 LOC103870781 LOC103870792 LOC103870793 LOC103870882 LOC103870988 LOC103871129 LOC103871244 LOC103871286 LOC103871292 LOC103871401 LOC103871448 LOC103871450 LOC103871467 LOC103871471 LOC103871483 LOC103871618 LOC103871656
LOC103871666 LOC103871696 LOC103871765 LOC103871808 LOC103871814 LOC103871906 LOC103872051 LOC103872188 LOC103872409 LOC103872415 LOC103872471 LOC103872483 LOC103872491 LOC103872692 LOC103872817 LOC103873081 LOC103873217 LOC103873290 LOC103873300 LOC103873452 LOC103873508 LOC103873568 LOC103873682 LOC103873694 LOC103873785
LOC103873789 LOC103873851 LOC103873953 LOC103874083 LOC103874162 LOC103874236 LOC103874374 LOC103874376 LOC103874583 LOC103874590 LOC103874738 LOC103874962 LOC103874995 LOC103875080 LOC103875181 LOC103875243 LOC103875434 TRNAA-CGC TRNAC-GCA TRNAD-GUC TRNAI-AAU TRNAR-ACG TRNAR-CCG TRNAR-CCU TRNAR-UCG
TRNAS-GCU TRNAT-AGU TRNAV-UAC
